A KEGG organism pathway
Organism: Geobacter pickeringii (Prokaryotes > Bacteria > Thermodesulfobacteriota > Geobacter)
Derived from the reference map by orthology, which does not show that the pathway is active here.

## Reaction sequence 1
Step 1: L-Aspartate => Iminoaspartate. L-Aspartate + Oxygen <=> Iminoaspartate + Hydrogen peroxide (R00481, EC 1.4.3.16). Catalysed by L-aspartate oxidase: GPICK_06500.
Step 2: Iminoaspartate => Quinolinate. Quinolinate + 2 H2O + Orthophosphate <=> Iminoaspartate + Glycerone phosphate (R04292, EC 2.5.1.72). Catalysed by quinolinate synthase: GPICK_16385.
Step 3: Quinolinate => Nicotinate D-ribonucleotide. Nicotinate D-ribonucleotide + Diphosphate + CO2 <=> Quinolinate + 5-Phospho-alpha-D-ribose 1-diphosphate (R03348, EC 2.4.2.19). Catalysed by nicotinate-nucleotide pyrophosphorylase (carboxylating): GPICK_08940.
Step 4: Nicotinate D-ribonucleotide <=> Deamino-NAD+. ATP + Nicotinate D-ribonucleotide <=> Diphosphate + Deamino-NAD+ (R03005, EC 2.7.7.18). Catalysed by nicotinate-nucleotide adenylyltransferase: GPICK_14670.
Step 5: Deamino-NAD+ => NAD+. ATP + Deamino-NAD+ + Ammonia <=> AMP + Diphosphate + NAD+ (R00189, EC 6.3.1.5). Catalysed by NAD+ synthase: nadE (GPICK_08990), GPICK_13120.

## Further reactions
  Nicotinate D-ribonucleotide <=> Nicotinate. Nicotinate D-ribonucleotide + Diphosphate + ADP + Orthophosphate <=> Nicotinate + 5-Phospho-alpha-D-ribose 1-diphosphate + ATP + H2O + H+ (R01724, EC 6.3.4.21). Catalysed by nicotinate phosphoribosyltransferase: GPICK_10585.
  Deamino-NAD+ => Nicotinate D-ribonucleotide. Deamino-NAD+ + H2O <=> AMP + Nicotinate D-ribonucleotide (R03004, EC 3.6.1.22, 3.6.1.9). Catalysed by NAD+ diphosphatase: GPICK_04905; nucleoside triphosphate diphosphatase: GPICK_05920.
  Nicotinamide => Nicotinate. Nicotinamide + H2O <=> Nicotinate + Ammonia (R01268, EC 3.5.1.19). Catalysed by nicotinamidase/pyrazinamidase: GPICK_10590.
  NAD+ => Nicotinamide D-ribonucleotide. NAD+ + H2O <=> AMP + Nicotinamide D-ribonucleotide (R00103, EC 3.6.1.22, 3.6.1.9). Catalysed by NAD+ diphosphatase: GPICK_04905; nucleoside triphosphate diphosphatase: GPICK_05920.
  Nicotinamide D-ribonucleotide <=> NAD+. ATP + Nicotinamide D-ribonucleotide <=> Diphosphate + NAD+ (R00137, EC 2.7.7.18). Catalysed by nicotinate-nucleotide adenylyltransferase: GPICK_14670.
  NAD+ => NADP+. ATP + NAD+ <=> ADP + NADP+ (R00104, EC 2.7.1.23). Catalysed by NAD+ kinase: GPICK_05390.

Name of this pathway: Nicotinate and nicotinamide metabolism - Geobacter pickeringii
KEGG pathway gpi00760
Class: Metabolism > Metabolism of cofactors and vitamins

## Modules complete in this genome
  NAD biosynthesis, aspartate => quinolinate => NAD (M00115)
